Organism: Carica papaya
Source: MapMan bin assignment (PLAZA 5.0)

Component (1):
Cpa.g.sc23.163

Topoisomerase component (1):
Cpa.g.sc157.4

MapMan bin: Chromatin organisation > post-translational histone modification > histone arginine methylation > TDRD3-TOP3B methyl-arginine reader complex
Identifier: 12.3.4.3
Parent bin: Chromatin organisation > post-translational histone modification > histone arginine methylation
Child terms with annotated genes: Chromatin organisation > post-translational histone modification > histone arginine methylation > TDRD3-TOP3B methyl-arginine reader complex > reader component TDRD3 (1); Chromatin organisation > post-translational histone modification > histone arginine methylation > TDRD3-TOP3B methyl-arginine reader complex > topoisomerase component TOP3b (1)
